KDO(2)-lipid A biosynthesis in Pasteurella testudinis DSM 23072

Class: Glycolipid biosynthesis. Proteins placed by automatic annotation (unreviewed entries).

Sub-pathway: KDO(2)-lipid A from CMP-3-deoxy-D-manno-octulosonate and lipid IV(A)
Step 3 of 4: Kdo2-lipid IVA acyltransferase (EC 2.3.1.241). Genes: lpxL (SAMN05660772_02495, A0A1W1UWE3)
  an alpha-Kdo-(2->4)-alpha-Kdo-(2->6)-lipid IVA + a fatty acyl-[ACP] = an alpha-Kdo-(2->4)-alpha-Kdo-(2->6)-(acyl)-lipid IVA + holo-[ACP] [RHEA:69396]
Step 4 of 4: acyl-Kdo2-lipid IVA acyltransferase (EC 2.3.1.243). Genes: lpxM (SAMN05660772_01099, A0A1W1V4G4)
  an alpha-Kdo-(2->4)-alpha-Kdo-(2->6)-(acyl)-lipid IVA + a fatty acyl-[ACP] = an alpha-Kdo-(2->4)-alpha-Kdo-(2->6)-lipid A + holo-[ACP] [RHEA:69400]

Not placed at a step:
Other members. Genes: acpP (SAMN05660772_00742, A0A1W1USF8)
